Biosynthesis of unsaturated fatty acids - Electrophorus electricus (electric eel)
KEGG pathway eee01040
Organism: Electrophorus electricus (electric eel) (Eukaryotes > Animals > Fishes > Gymnotiformes)
The steps and any description are KEGG's general ones. This genome's genes are matched to them by orthology.
Class: Metabolism > Lipid metabolism

## beta-Oxidation, peroxisome, VLCFA (module M00861, complete in this genome)
1) (6Z,9Z,12Z,15Z,18Z,21Z)-Tetracosahexaenoyl-CoA => (2E,6Z,9Z,12Z,15Z,18Z,21Z)-Tetracosaheptaenoyl-CoA. (6Z,9Z,12Z,15Z,18Z,21Z)-Tetracosahexaenoyl-CoA + Oxygen <=> (2E,6Z,9Z,12Z,15Z,18Z,21Z)-Tetracosaheptaenoyl-CoA + Hydrogen peroxide (R07934, EC 1.3.3.6). Catalysed by acyl-CoA oxidase: acox1 (113583258), acox3 (113573498).
2) (2E,6Z,9Z,12Z,15Z,18Z,21Z)-Tetracosaheptaenoyl-CoA => (3R,6Z,9Z,12Z,15Z,18Z,21Z)-3-Hydroxytetracosahexaenoyl-CoA. (3R,6Z,9Z,12Z,15Z,18Z,21Z)-3-Hydroxytetracosahexaenoyl-CoA <=> (2E,6Z,9Z,12Z,15Z,18Z,21Z)-Tetracosaheptaenoyl-CoA + H2O (R07935, EC 4.2.1.119). Catalysed by (3R)-3-hydroxyacyl-CoA dehydrogenase / 3a,7a,12a-trihydroxy-5b-cholest-24-enoyl-CoA hydratase / enoyl-CoA hydratase 2: hsd17b4 (113571049).
3) (3R,6Z,9Z,12Z,15Z,18Z,21Z)-3-Hydroxytetracosahexaenoyl-CoA => (6Z,9Z,12Z,15Z,18Z,21Z)-3-Oxotetracosahexaenoyl-CoA. (3R,6Z,9Z,12Z,15Z,18Z,21Z)-3-Hydroxytetracosahexaenoyl-CoA + NAD+ <=> (6Z,9Z,12Z,15Z,18Z,21Z)-3-Oxotetracosahexaenoyl-CoA + NADH + H+ (R07936, EC 1.1.1.-). Catalysed by (3R)-3-hydroxyacyl-CoA dehydrogenase / 3a,7a,12a-trihydroxy-5b-cholest-24-enoyl-CoA hydratase / enoyl-CoA hydratase 2: hsd17b4.
4) (6Z,9Z,12Z,15Z,18Z,21Z)-3-Oxotetracosahexaenoyl-CoA => (4Z,7Z,10Z,13Z,16Z,19Z)-Docosahexaenoyl-CoA. (4Z,7Z,10Z,13Z,16Z,19Z)-Docosahexaenoyl-CoA + Acetyl-CoA <=> CoA + (6Z,9Z,12Z,15Z,18Z,21Z)-3-Oxotetracosahexaenoyl-CoA (R07937, EC 2.3.1.16, 2.3.1.176). Catalysed by acetyl-CoA acyltransferase 1: acaa1 (113581209); sterol carrier protein 2: scp2a (113570128).
5) New starting compound: (6Z,9Z,12Z,15Z,18Z)-Tetracosapentaenoyl-CoA => (2E,6Z,9Z,12Z,15Z,18Z)-Tetracosahexaenoyl-CoA. (6Z,9Z,12Z,15Z,18Z)-Tetracosapentaenoyl-CoA + Oxygen <=> (2E,6Z,9Z,12Z,15Z,18Z)-Tetracosahexaenoyl-CoA + Hydrogen peroxide (R07950, EC 1.3.3.6). Catalysed by acyl-CoA oxidase: acox1, acox3.
6) (2E,6Z,9Z,12Z,15Z,18Z)-Tetracosahexaenoyl-CoA => (3R,6Z,9Z,12Z,15Z,18Z)-3-Hydroxytetracosapentaenoyl-CoA. (3R,6Z,9Z,12Z,15Z,18Z)-3-Hydroxytetracosapentaenoyl-CoA <=> (2E,6Z,9Z,12Z,15Z,18Z)-Tetracosahexaenoyl-CoA + H2O (R07951, EC 4.2.1.119). Catalysed by (3R)-3-hydroxyacyl-CoA dehydrogenase / 3a,7a,12a-trihydroxy-5b-cholest-24-enoyl-CoA hydratase / enoyl-CoA hydratase 2: hsd17b4.
7) (3R,6Z,9Z,12Z,15Z,18Z)-3-Hydroxytetracosapentaenoyl-CoA => (6Z,9Z,12Z,15Z,18Z)-3-Oxotetracosapentaenoyl-CoA. (3R,6Z,9Z,12Z,15Z,18Z)-3-Hydroxytetracosapentaenoyl-CoA + NAD+ <=> (6Z,9Z,12Z,15Z,18Z)-3-Oxotetracosapentaenoyl-CoA + NADH + H+ (R07952, EC 1.1.1.-). Catalysed by (3R)-3-hydroxyacyl-CoA dehydrogenase / 3a,7a,12a-trihydroxy-5b-cholest-24-enoyl-CoA hydratase / enoyl-CoA hydratase 2: hsd17b4.
8) (6Z,9Z,12Z,15Z,18Z)-3-Oxotetracosapentaenoyl-CoA => (4Z,7Z,10Z,13Z,16Z)-Docosapentaenoyl-CoA. (4Z,7Z,10Z,13Z,16Z)-Docosapentaenoyl-CoA + Acetyl-CoA <=> CoA + (6Z,9Z,12Z,15Z,18Z)-3-Oxotetracosapentaenoyl-CoA (R07953, EC 2.3.1.16, 2.3.1.176). Catalysed by acetyl-CoA acyltransferase 1: acaa1; sterol carrier protein 2: scp2a.

## Further reactions
  (4Z,7Z,10Z,13Z,16Z,19Z)-Docosahexaenoyl-CoA => (4Z,7Z,10Z,13Z,16Z,19Z)-Docosahexaenoic acid. (4Z,7Z,10Z,13Z,16Z,19Z)-Docosahexaenoyl-CoA + H2O <=> CoA + (4Z,7Z,10Z,13Z,16Z,19Z)-Docosahexaenoic acid (R08180, EC 3.1.2.2). Catalysed by acyl-coenzyme A thioesterase 1/2/4: acot20 (113570982), acot19 (113584054).
  Palmitoyl-CoA => Hexadecanoic acid. Palmitoyl-CoA + H2O <=> CoA + Hexadecanoic acid (R01274, EC 3.1.2.2). Catalysed by acyl-coenzyme A thioesterase 1/2/4: acot20, acot19; acyl-coenzyme A thioesterase 7: acot7 (113578178).
  Palmitoyl-CoA => 3-Oxostearoyl-CoA + CO2 + CoA. Malonyl-CoA + Palmitoyl-CoA <=> 3-Oxostearoyl-CoA + CoA + CO2 (R07758, EC 2.3.1.199). Catalysed by elongation of very long chain fatty acids protein 6: zgc:92749 (113581569), elovl6 (113579946).
  3-Oxostearoyl-CoA + NADPH + H+ => NADP+ + 3-Hydroxyoctadecanoyl-CoA. 3-Oxostearoyl-CoA + NADPH + H+ <=> 3-Hydroxyoctadecanoyl-CoA + NADP+ (R07759, EC 1.1.1.330). Catalysed by 17beta-estradiol 17-dehydrogenase / very-long-chain 3-oxoacyl-CoA reductase: hsd17b12b (113579701), hsd17b12a (113571805), hsd20b2 (113586820).
  3-Hydroxyoctadecanoyl-CoA => (2E)-Octadecenoyl-CoA. 3-Hydroxyoctadecanoyl-CoA <=> (2E)-Octadecenoyl-CoA + H2O (R07760, EC 4.2.1.134). Catalysed by very-long-chain (3R)-3-hydroxyacyl-CoA dehydratase: hacd1 (113591647), hacd2 (113567483), hacd4 (113581815), hacd3 (113588583), 113569789.
  NADPH + H+ + (2E)-Octadecenoyl-CoA => Stearoyl-CoA. (2E)-Octadecenoyl-CoA + NADPH + H+ <=> Stearoyl-CoA + NADP+ (R07761, EC 1.3.1.93). Catalysed by very-long-chain enoyl-CoA reductase: tecra (113587863), tecrl2b (113590736), tecrb (113592021), tecrl2a (113584545).
  Stearoyl-CoA => Oleoyl-CoA. Stearoyl-CoA + 2 Ferrocytochrome b5 + Oxygen + 2 H+ <=> Oleoyl-CoA + 2 Ferricytochrome b5 + 2 H2O (R02222, EC 1.14.19.1). Catalysed by stearoyl-CoA desaturase (Delta-9 desaturase): scdb (113580955), scd5 (113577617), scd (113591147).
  Oleoyl-CoA => (9Z)-Octadecenoic acid. Oleoyl-CoA + H2O <=> CoA + (9Z)-Octadecenoic acid (R08176, EC 3.1.2.2). Catalysed by acyl-coenzyme A thioesterase 1/2/4: acot20, acot19; acyl-coenzyme A thioesterase 7: acot7.
  Linoleoyl-CoA => gamma-Linolenoyl-CoA. Linoleoyl-CoA + 2 Ferrocytochrome b5 + Oxygen + 2 H+ <=> gamma-Linolenoyl-CoA + 2 Ferricytochrome b5 + 2 H2O (R03814, EC 1.14.19.3). Catalysed by acyl-CoA 6-desaturase (Delta-6 desaturase): fads2 (113588191).
  gamma-Linolenoyl-CoA => (6Z,9Z,12Z)-Octadecatrienoic acid. gamma-Linolenoyl-CoA + H2O <=> CoA + (6Z,9Z,12Z)-Octadecatrienoic acid (R08181, EC 3.1.2.2). Catalysed by acyl-coenzyme A thioesterase 1/2/4: acot20, acot19; acyl-coenzyme A thioesterase 7: acot7.
  Linoleoyl-CoA => Linoleate. Linoleoyl-CoA + H2O <=> CoA + Linoleate (R08177, EC 3.1.2.2). Catalysed by acyl-coenzyme A thioesterase 1/2/4: acot20, acot19; acyl-coenzyme A thioesterase 7: acot7.
  (9Z,12Z,15Z)-Octadecatrienoyl-CoA => (6Z,9Z,12Z,15Z)-Octadecatetraenoyl-CoA. (9Z,12Z,15Z)-Octadecatrienoyl-CoA + 2 Ferrocytochrome b5 + Oxygen + 2 H+ <=> (6Z,9Z,12Z,15Z)-Octadecatetraenoyl-CoA + 2 Ferricytochrome b5 + 2 H2O (R07933, EC 1.14.19.3). Catalysed by acyl-CoA 6-desaturase (Delta-6 desaturase): fads2.
  (9Z,12Z,15Z)-Octadecatrienoyl-CoA => (9Z,12Z,15Z)-Octadecatrienoic acid. (9Z,12Z,15Z)-Octadecatrienoyl-CoA + H2O <=> CoA + (9Z,12Z,15Z)-Octadecatrienoic acid (R08178, EC 3.1.2.2). Catalysed by acyl-coenzyme A thioesterase 1/2/4: acot20, acot19; acyl-coenzyme A thioesterase 7: acot7.
  Oleoyl-CoA => (6Z,9Z)-Octadecadienoyl-CoA. Oleoyl-CoA + 2 Ferrocytochrome b5 + Oxygen + 2 H+ <=> (6Z,9Z)-Octadecadienoyl-CoA + 2 Ferricytochrome b5 + 2 H2O (R12167, EC 1.14.19.3). Catalysed by acyl-CoA 6-desaturase (Delta-6 desaturase): fads2.
  Stearoyl-CoA => Octadecanoic acid. Stearoyl-CoA + H2O <=> CoA + Octadecanoic acid (R08174, EC 3.1.2.2). Catalysed by acyl-coenzyme A thioesterase 1/2/4: acot20, acot19; acyl-coenzyme A thioesterase 7: acot7.
  Eicosanoyl-CoA => Icosanoic acid. Eicosanoyl-CoA + H2O <=> CoA + Icosanoic acid (R08175, EC 3.1.2.2). Catalysed by acyl-coenzyme A thioesterase 1/2/4: acot20, acot19.
  (9Z,12Z,15Z,18Z,21Z)-Tetracosapentaenoyl-CoA => (6Z,9Z,12Z,15Z,18Z,21Z)-Tetracosahexaenoyl-CoA. (9Z,12Z,15Z,18Z,21Z)-Tetracosapentaenoyl-CoA + 2 Ferrocytochrome b5 + Oxygen + 2 H+ <=> (6Z,9Z,12Z,15Z,18Z,21Z)-Tetracosahexaenoyl-CoA + 2 Ferricytochrome b5 + 2 H2O (R11110, EC 1.14.19.3). Catalysed by acyl-CoA 6-desaturase (Delta-6 desaturase): fads2.
  (9Z,12Z,15Z,18Z)-Tetracosatetraenoyl-CoA => (6Z,9Z,12Z,15Z,18Z)-Tetracosapentaenoyl-CoA. (9Z,12Z,15Z,18Z)-Tetracosatetraenoyl-CoA + 2 Ferrocytochrome b5 + Oxygen + 2 H+ <=> (6Z,9Z,12Z,15Z,18Z)-Tetracosapentaenoyl-CoA + 2 Ferricytochrome b5 + 2 H2O (R11111, EC 1.14.19.3). Catalysed by acyl-CoA 6-desaturase (Delta-6 desaturase): fads2.
  Icosenoyl-CoA => (8Z,11Z)-Icosadienoyl-CoA. Icosenoyl-CoA + 2 Ferrocytochrome b5 + Oxygen + 2 H+ <=> (8Z,11Z)-Icosadienoyl-CoA + 2 Ferricytochrome b5 + 2 H2O (R12168, EC 1.14.19.3). Catalysed by acyl-CoA 6-desaturase (Delta-6 desaturase): fads2.
  (11Z,14Z,17Z)-Icosatrienoyl-CoA => (8Z,11Z,14Z,17Z)-Icosatetraenoyl-CoA. (11Z,14Z,17Z)-Icosatrienoyl-CoA + 2 Ferrocytochrome b5 + Oxygen + 2 H+ <=> (8Z,11Z,14Z,17Z)-Icosatetraenoyl-CoA + 2 Ferricytochrome b5 + 2 H2O (R12170, EC 1.14.19.3). Catalysed by acyl-CoA 6-desaturase (Delta-6 desaturase): fads2.
  (5Z,8Z,11Z,14Z,17Z)-Icosapentaenoyl-CoA => (5Z,8Z,11Z,14Z,17Z)-Icosapentaenoic acid. (5Z,8Z,11Z,14Z,17Z)-Icosapentaenoyl-CoA + H2O <=> CoA + (5Z,8Z,11Z,14Z,17Z)-Icosapentaenoic acid (R08179, EC 3.1.2.2). Catalysed by acyl-coenzyme A thioesterase 1/2/4: acot20, acot19.
  (11Z,14Z)-Icosadienoyl-CoA => 8,11,14-Eicosatrienoyl-CoA. (11Z,14Z)-Icosadienoyl-CoA + 2 Ferrocytochrome b5 + Oxygen + 2 H+ <=> 8,11,14-Eicosatrienoyl-CoA + 2 Ferricytochrome b5 + 2 H2O (R12171, EC 1.14.19.3). Catalysed by acyl-CoA 6-desaturase (Delta-6 desaturase): fads2.
  8,11,14-Eicosatrienoyl-CoA => Dihomo-gamma-linolenate. 8,11,14-Eicosatrienoyl-CoA + H2O <=> CoA + Dihomo-gamma-linolenate (R08182, EC 3.1.2.2). Catalysed by acyl-coenzyme A thioesterase 1/2/4: acot20, acot19.
  Arachidonyl-CoA => Arachidonate. Arachidonyl-CoA + H2O <=> CoA + Arachidonate (R08183, EC 3.1.2.2). Catalysed by acyl-coenzyme A thioesterase 1/2/4: acot20, acot19.
  Palmitoyl-CoA => Sapienoyl-CoA. Palmitoyl-CoA + 2 Ferrocytochrome b5 + Oxygen + 2 H+ <=> Sapienoyl-CoA + 2 Ferricytochrome b5 + 2 H2O (R12172, EC 1.14.19.3). Catalysed by acyl-CoA 6-desaturase (Delta-6 desaturase): fads2.
  Palmitoyl-CoA => Palmitoleoyl-CoA. Palmitoyl-CoA + 2 Ferrocytochrome b5 + Oxygen + 2 H+ <=> Palmitoleoyl-CoA + 2 Ferricytochrome b5 + 2 H2O (R12173, EC 1.14.19.1). Catalysed by stearoyl-CoA desaturase (Delta-9 desaturase): scdb, scd5, scd.

## Other genes on the map
  elovl1b (113575426): elongation of very long chain fatty acids protein 1-like [K10247; EC 2.3.1.199]
  elovl1a (113590483): elongation of very long chain fatty acids protein 1-like [K10247; EC 2.3.1.199]
  elovl2 (113579578): elongation of very long chain fatty acids protein 2 [K10205; EC 2.3.1.199]
  elovl4a (113572917): elongation of very long chain fatty acids protein 4 [K10249; EC 2.3.1.199]
  elovl5 (113587735): elongation of very long chain fatty acids protein 5 isoform X1 [K10244; EC 2.3.1.199]
  elovl7a (113580051): elongation of very long chain fatty acids protein 7 [K10250; EC 2.3.1.199]
  113584099: elongation of very long chain fatty acids protein 7-like [K10250; EC 2.3.1.199]
  113584003: acyl-coenzyme A thioesterase 1-like [K00659; EC 2.3.1.65, 3.1.2.27, 3.1.2.2]

## Compounds on the reference map, across all species
Palmitoyl-CoA; Arachidonate; Hexadecanoic acid; Stearoyl-CoA; Oleoyl-CoA; (9Z)-Octadecenoic acid; Oleoyl-[acyl-carrier protein]; Octadecanoic acid; Linoleate; Eicosanoyl-CoA; Linoleoyl-CoA; Arachidonyl-CoA; gamma-Linolenoyl-CoA; Dihomo-gamma-linolenate; 8,11,14-Eicosatrienoyl-CoA; Octadecanoyl-[acyl-carrier protein]; Hexadecanoyl-[acp]; Icosanoic acid; (6Z,9Z,12Z)-Octadecatrienoic acid; (9Z,12Z,15Z)-Octadecatrienoic acid; (5Z,8Z,11Z,14Z,17Z)-Icosapentaenoic acid; (4Z,7Z,10Z,13Z,16Z,19Z)-Docosahexaenoic acid; Docosanoic acid; Erucic acid; Tetracosanoic acid; (15Z)-Tetracosenoic acid; Linoleoyl-[acyl-carrier protein]; alpha-Linolenoyl-ACP; (9Z,12Z,15Z)-Octadecatrienoyl-CoA; (6Z,9Z,12Z,15Z)-Octadecatetraenoyl-CoA; (8Z,11Z,14Z,17Z)-Icosatetraenoyl-CoA; (5Z,8Z,11Z,14Z,17Z)-Icosapentaenoyl-CoA; (7Z,10Z,13Z,16Z,19Z)-Docosapentaenoyl-CoA; (9Z,12Z,15Z,18Z,21Z)-Tetracosapentaenoyl-CoA; (6Z,9Z,12Z,15Z,18Z,21Z)-Tetracosahexaenoyl-CoA; (4Z,7Z,10Z,13Z,16Z,19Z)-Docosahexaenoyl-CoA; (7Z,10Z,13Z,16Z)-Docosatetraenoyl-CoA; (9Z,12Z,15Z,18Z)-Tetracosatetraenoyl-CoA; (6Z,9Z,12Z,15Z,18Z)-Tetracosapentaenoyl-CoA; (4Z,7Z,10Z,13Z,16Z)-Docosapentaenoyl-CoA; (11Z,14Z,17Z)-Icosatrienoyl-CoA; (11Z,14Z)-Icosadienoyl-CoA; (7Z,10Z,13Z,16Z,19Z)-Docosapentaenoic acid; Icosatrienoic acid; Icosadienoic acid; Icosenoic acid; Adrenic acid; Docosanoyl-CoA; Tetracosanoyl-CoA; Icosenoyl-CoA; Docosenoyl-CoA; Tetracosenoyl-CoA; (13Z,16Z)-Docosadienoic acid; (13Z,16Z)-Docosadienoyl-CoA; Ximenoyl-CoA; Palmitoleoyl-CoA; Cerotoyl-CoA; Montanoyl-CoA; (6Z,9Z)-Octadecadienoyl-CoA; (8Z,11Z)-Icosadienoyl-CoA; (5Z,8Z,11Z)-Icosatrienoyl-CoA; (7Z,10Z,13Z)-Docosatrienoyl-CoA; Sapienoyl-CoA; cis-Vaccenoyl-CoA; Paullinoyl-CoA; (11Z,14Z,17Z,20Z,23Z)-Hexacosapentaenoyl-CoA; (13Z,16Z,19Z,22Z,25Z)-Octacosapentaenoyl-CoA; (8Z,11Z,14Z,17Z,20Z,23Z)-Hexacosahexaenoyl-CoA; (10Z,13Z,16Z,19Z,22Z,25Z)-Octacosahexaenoyl-CoA; (11Z,14Z,17Z,20Z)-Hexacosatetraenoyl-CoA; (13Z,16Z,19Z,22Z)-Octacosatetraenoyl-CoA; (8Z,11Z,14Z,17Z,20Z)-Hexacosapentaenoyl-CoA; (10Z,13Z,16Z,19Z,22Z)-Octacosapentaenoyl-CoA; (6Z,9Z)-Hexadecadienoyl-CoA

## Modules complete in this genome
  Fatty acid elongation in endoplasmic reticulum (M00415)
  beta-Oxidation, peroxisome, VLCFA (M00861)
